# ABC transporters - Paracoccus liaowanqingii
KEGG pathway plia02010
Organism: Paracoccus liaowanqingii (Prokaryotes > Bacteria > Alphaproteobacteria > Paracoccus)
Projected from a reference pathway through KEGG orthologs, so not all of it need apply to this organism.
Class: Environmental Information Processing > Membrane transport

The ATP-binding cassette (ABC) transporters form one of the largest known protein families, and are widespread in bacteria, archaea, and eukaryotes. They couple ATP hydrolysis to active transport of a wide variety of substrates such as ions, sugars, lipids, sterols, peptides, proteins, and drugs. The structure of a prokaryotic ABC transporter usually consists of three components; typically two integral membrane proteins each having six transmembrane segments, two peripheral proteins that bind and hydrolyze ATP, and a periplasmic (or lipoprotein) substrate-binding protein. Many of the genes for the three components form operons as in fact observed in many bacterial and archaeal genomes. On the other hand, in a typical eukaryotic ABC transporter, the membrane spanning protein and the ATP-binding protein are fused, forming a multi-domain protein with the membrane-spanning domain (MSD) and the nucleotide-binding domain (NBD).

Interactions and regulation (reference wiring, genes placed by orthology)
* Sulfate/Thiosulfate is linked to the complex of cysA/E4191_09065 [cysA] + cysW + cysT + E4191_09060 [cysP] (relation type not given).
* Orthophosphate is linked to the complex of E4191_16285 [pstB] + pstA + pstC + E4191_16300 [pstS] (relation type not given).
* Nitrate/Nitrite/Cyanate is linked to the complex of E4191_10450 [nrtC]/E4191_15665 [nrtC] + ntrB + E4191_10460 [nrtA]/E4191_15675 [nrtA] (relation type not given).
* Orthophosphoric monoester is linked to the complex of phnC/E4191_21085 [phnC]/E4191_05990 [phnC] + phnE/E4191_21080 [phnE] + phnD/E4191_21090 [phnD]/E4191_05985 [phnD] (relation type not given).
* Capsular polysaccharide is linked to the complex of E4191_04830 [kpsM] + E4191_04260 [kpsT]/E4191_04820 [kpsT] + E4191_04255 [kpsE]/E4191_04825 [kpsE] (relation type not given).
* 4-Amino-5-hydroxymethyl-2-methylpyrimidine/N-Formyl-4-amino-5-aminomethyl-2-methylpyrimidine is linked to the complex of E4191_04475 [thiZ] + E4191_04470 [thiX] + E4191_04485 [thiY] (relation type not given).
* Spermidine/Putrescine is linked to the complex of E4191_04190 [potA]/E4191_09175 [potA]/E4191_09705 [potA] + E4191_04195 [potB]/E4191_09185 [potB]/E4191_09710 [potB] + E4191_04200 [potC]/E4191_09180 [potC]/E4191_09715 [potC] + E4191_04185 [potD]/E4191_04875 [potD]/E4191_09720 [potD] (relation type not given).
* Thiamine is linked to the complex of E4191_14665 [thiQ] + E4191_14670 [thiP] + E4191_14675 [thiB] (relation type not given).
* Fe3+ is linked to the complex of E4191_00770 [afuC] + E4191_21660 [afuB]/E4191_04620 [afuB] + E4191_21665 [afuA]/E4191_08325 [afuA] (relation type not given).
* Molybdate is linked to the complex of modB + modA (relation type not given).
* L-Amino acid is linked to the complex of E4191_12920 [aapP] + E4191_12925 [aapM] + E4191_12930 [aapQ] + E4191_12935 [aapJ] (relation type not given).
* Lipoprotein is linked to the complex of E4191_19935 [lolD]/E4191_07285 [lolD] + E4191_07280 [lolC_E_F] (relation type not given).
* L-Arginine/L-Ornithine is linked to E4191_09730 [aotM] (relation type not given).
* S-Methyl-L-cysteine is linked to the complex of E4191_15050 [yxeO] + E4191_15045 [yxeN] + E4191_15040 [yxeM] (relation type not given).
* Lipopolysaccharide is linked to the complex of lptB + lptG (relation type not given).
* Heme is linked to the complex of ccmA + ccmB + E4191_11495 [ccmC] (relation type not given).
* Maltose/Maltodextrin is linked to ugpC group (ugpC, E4191_17795 [malK], E4191_19840 [malK], E4191_21515 [malK], E4191_15570 [msmX]) (relation type not given).
* Betaine/Choline/L-Proline is linked to the complex of choV/E4191_20635 [proV] + choW/E4191_20630 [proW] + choX (relation type not given).
* Betaine/Choline/L-Proline is linked to the complex of E4191_01035 [opuA] + E4191_01040 [opuBD] + E4191_01045 [opuC] (relation type not given).
* Galactose oligosaccharide/Cyclomaltodextrin/Maltodextrin is linked to ugpC group (relation type not given).
* L-Valine/L-Leucine/L-Isoleucine is linked to the complex of E4191_01415 [livF]/E4191_05100 [livF] + E4191_01395 [livG]/E4191_05105 [livG] + E4191_01405 [livM]/E4191_05090 [livM] + E4191_01400 [livH]/E4191_05095 [livH] + E4191_01410 [livK]/E4191_05110 [livK] (relation type not given).
* Melibiose/Raffinose/Isomaltotriose is linked to the complex of ugpC/E4191_15570 [msmX] + E4191_19830 [msmG]/E4191_21505 [msmG] + E4191_19825 [msmF]/E4191_21500 [msmF] + E4191_19820 [msmE]/E4191_21495 [msmE] (relation type not given).
* Mannitol/D-Sorbitol is linked to the complex of ugpC group + E4191_17800 [smoG] + E4191_17805 [smoF] + E4191_17810 [smoE] (relation type not given).
* D-Methionine is linked to the complex of E4191_04455 [metN] + E4191_04460 [metI] + E4191_04465 [metQ] (relation type not given).
* Urea is linked to the complex of urtE/E4191_20060 [urtE] + urtD/E4191_20065 [urtD] + urtC/E4191_20070 [urtC] + urtB/E4191_20075 [urtB] + urtA/E4191_20080 [urtA] (relation type not given).
* Sucrose/Maltose/alpha,alpha-Trehalose is linked to the complex of ugpC/E4191_15570 [msmX] + E4191_15730 [aglG] + E4191_15735 [aglF] (relation type not given).
* Pectate/D-Galacturonate is linked to the complex of ugpC + E4191_23345 [togN] + E4191_23340 [togM] + E4191_23355 [togB] (relation type not given).
* Oligopeptide is linked to the complex of E4191_07895 [oppF] + oppD + E4191_07885 [oppC] + oppB + E4191_07875 [oppA] (relation type not given).
* alpha,alpha-Trehalose/Maltose is linked to E4191_17795 [malK]/E4191_19840 [malK]/E4191_21515 [malK] (relation type not given).
* Cellobiose is linked to ugpC/E4191_15570 [msmX] (relation type not given).
* alpha-1,5-L-Arabinobiose/alpha-1,5-L-Arabinotriose/alpha-1,5-L-Arabinotetraose is linked to ugpC/E4191_15570 [msmX] (relation type not given).
* Chitobiose is linked to ugpC/E4191_15570 [msmX] (relation type not given).
* Phospholipid is linked to the complex of E4191_05315 [mlaF]/E4191_09530 [mlaF] + E4191_05310 [mlaE]/E4191_09525 [mlaE] + E4191_02005 [mlaC] + E4191_04765 [mlaD]/E4191_09535 [mlaD] (relation type not given).
* Coelichelin/Fe-enterobactin is linked to the complex of E4191_09860 [fagD] + E4191_09865 [fepD] + E4191_09875 [fepC] + E4191_09870 [fepG] (relation type not given).
* Fe(III)hydroxamate is linked to the complex of E4191_22255 [fhuD] + fhuB + E4191_22245 [fhuC] (relation type not given).
* D-Glucose/D-Mannose is linked to the complex of ugpC/E4191_15570 [msmX] + E4191_15080 [gtsC]/E4191_15565 [gtsC] + E4191_15075 [gtsB]/E4191_15560 [gtsB] + E4191_15070 [gtsA]/E4191_15555 [gtsA] (relation type not given).
* Adenosine/Inosine/Uridine is linked to the complex of E4191_02610 [bmpA]/E4191_03055 [bmpA] + E4191_02595 [nupC]/E4191_03060 [nupC] + E4191_02605 [nupA]/E4191_03070 [nupA] + E4191_02600 [nupB]/E4191_03065 [nupB] (relation type not given).
* Zinc cation is linked to the complex of E4191_12650 [znuC] + E4191_12645 [znuB] + E4191_12660 [znuA]/E4191_20520 [znuA] (relation type not given).
* Fe2+/Manganese is linked to the complex of E4191_09130 [sitB] + E4191_09140 [sitD] + E4191_09135 [sitC] + E4191_09125 [sitA] (relation type not given).
* AI-2/D-Ribose/D-Xylose is linked to the complex of E4191_20805 [rbsA] group (E4191_20805 [rbsA], E4191_19440 [rbsA], E4191_12150 [rbsA], E4191_18615 [rbsA], E4191_20845 [rbsA], E4191_21985 [rbsA], E4191_05885 [rbsA]) + E4191_19435 [rbsC] group (E4191_19435 [rbsC], E4191_12145 [rbsC], E4191_18620 [rbsC], E4191_20795 [rbsC], E4191_20840 [rbsC], E4191_21980 [rbsC], E4191_05880 [rbsC]) + E4191_12140 [rbsB] group (E4191_12140 [rbsB], E4191_18625 [rbsB], E4191_19445 [rbsB], E4191_20800 [rbsB], E4191_20850 [rbsB], E4191_21975 [rbsB], E4191_05875 [rbsB]) (relation type not given).
* D-Galactofuranose is linked to the complex of E4191_18485 [ytfQ] + E4191_18480 [ytfR] + E4191_18475 [ytfT] (relation type not given).
* Nickel is linked to E4191_20525 [cbiK] (relation type not given).
* Biotin is linked to E4191_09000 [bioY] (relation type not given).
* D-Fructose is linked to the complex of E4191_11185 [frcA] + E4191_11190 [frcC] + E4191_11195 [frcB] (relation type not given).
* D-Rhamnose is linked to the complex of E4191_21250 [rhaT] + E4191_21260 [rhaQ] + E4191_21255 [rhaP] + rhaS (relation type not given).
* Erythritol is linked to the complex of E4191_10010 [eryE]/E4191_04075 [eryE] + E4191_10015 [eryF]/E4191_04080 [eryF] + E4191_10020 [eryG] (relation type not given).
* Xylitol is linked to the complex of E4191_10560 [xltA] + E4191_10555 [xltB] + E4191_10550 [xltC] (relation type not given).
* Biotin is linked to E4191_09000 [bioY] (relation type not given).
* sn-Glycerol 3-phosphate is linked to the complex of E4191_10690 [ugpC]/E4191_12390 [ugpC] + ugpE/E4191_10705 [ugpE] + ugpA/E4191_10700 [ugpA] + ugpB/E4191_10695 [ugpB] (relation type not given).
* myo-Inositol is linked to the complex of E4191_23490 [inositol transport system ATP-binding protein] + E4191_23495 [inositol transport system permease protein] + E4191_23485 [inositol transport system substrate-binding protein] (relation type not given).

Genes
* E4191_09060: sulfate ABC transporter substrate-binding protein [K02048]
* E4191_00135: sulfate ABC transporter substrate-binding protein [K23163]
* cysT (E4191_00140): sulfate ABC transporter permease subunit CysT [K02046]
* cysT (E4191_09055): sulfate ABC transporter permease subunit CysT [K02046]
* cysW (E4191_00145): sulfate ABC transporter permease subunit CysW [K02047]
* cysW (E4191_09050): sulfate ABC transporter permease subunit CysW [K02047]
* cysA (E4191_00150): sulfate ABC transporter ATP-binding protein [K02045; EC 7.3.2.3]
* E4191_09065: sulfate/molybdate ABC transporter ATP-binding protein [K02045; EC 7.3.2.3]
* E4191_10460: ABC transporter substrate-binding protein [K15576]
* E4191_15675: bicarbonate-binding protein [K15576]
* ntrB (E4191_10455): nitrate ABC transporter permease [K15577]
* ntrB (E4191_15670): nitrate ABC transporter permease [K15577]
* E4191_10450: ABC transporter ATP-binding protein [K15578; EC 7.3.2.4]
* E4191_15665: ABC transporter ATP-binding protein [K15578; EC 7.3.2.4]
* E4191_04485: ABC transporter ATP-binding protein [K15598]
* E4191_04470: ABC transporter permease [K15599]
* E4191_04475: ABC transporter ATP-binding protein [K15600]
* modA (E4191_11785): molybdate ABC transporter substrate-binding protein [K02020]
* modB (E4191_11790): molybdate ABC transporter permease subunit [K02018]
* E4191_21665: ABC transporter substrate-binding protein [K02012]
* E4191_08325: Fe(3+) ABC transporter substrate-binding protein [K02012]
* E4191_21660: iron ABC transporter permease [K02011]
* E4191_04620: iron ABC transporter permease [K02011]
* E4191_00770: ABC transporter ATP-binding protein [K02010; EC 7.2.2.7]
* E4191_14675: thiamine ABC transporter substrate-binding protein [K02064]
* E4191_14670: ABC transporter permease subunit [K02063]
* E4191_14665: ATP-binding cassette domain-containing protein [K02062; EC 7.6.2.15]
* E4191_04185: extracellular solute-binding protein [K11069]
* E4191_04875: extracellular solute-binding protein [K11069]
* E4191_09720: extracellular solute-binding protein [K11069]
* E4191_04200: ABC transporter permease [K11070]
* E4191_09180: ABC transporter permease [K11070]
* E4191_09715: ABC transporter permease [K11070]
* E4191_04195: ABC transporter permease [K11071]
* E4191_09185: ABC transporter permease [K11071]
* E4191_09710: ABC transporter permease [K11071]
* E4191_04190: ABC transporter ATP-binding protein [K11072; EC 7.6.2.11]
* E4191_09175: ABC transporter ATP-binding protein [K11072; EC 7.6.2.11]
* E4191_09705: ABC transporter ATP-binding protein [K11072; EC 7.6.2.11]
* choX (E4191_13180): choline ABC transporter substrate-binding protein [K02002]
* choX (E4191_04845): choline ABC transporter substrate-binding protein [K02002]
* choX (E4191_05780): choline ABC transporter substrate-binding protein [K02002]
* E4191_20630: ABC transporter permease subunit [K02001]
* choW (E4191_04840): choline ABC transporter permease subunit [K02001]
* E4191_20635: betaine/proline/choline family ABC transporter ATP-binding protein [K02000; EC 7.6.2.9]
* choV (E4191_04835): choline ABC transporter ATP-binding protein [K02000; EC 7.6.2.9]
* E4191_01045: ABC transporter substrate-binding protein [K05845]
* E4191_01040: ABC transporter permease [K05846]
* E4191_01035: ABC transporter ATP-binding protein [K05847; EC 7.6.2.9]
* E4191_17795: ABC transporter ATP-binding protein [K10111; EC 7.5.2.-]
* E4191_19840: ATP-binding cassette domain-containing protein [K10111; EC 7.5.2.-]
* E4191_21515: ATP-binding cassette domain-containing protein [K10111; EC 7.5.2.-]
* ugpC (E4191_15085): sn-glycerol-3-phosphate ABC transporter ATP-binding protein UgpC [K10112; EC 7.5.2.-]
* E4191_15570: ABC transporter ATP-binding protein [K10112; EC 7.5.2.-]
* E4191_19820: extracellular solute-binding protein [K10117]
* E4191_21495: carbohydrate ABC transporter substrate-binding protein [K10117]
* E4191_19825: sugar ABC transporter permease [K10118]
* E4191_21500: sugar ABC transporter permease [K10118]
* E4191_19830: carbohydrate ABC transporter permease [K10119]
* E4191_21505: carbohydrate ABC transporter permease [K10119]
* E4191_17810: sugar ABC transporter substrate-binding protein [K10227]
* E4191_17805: sugar ABC transporter permease [K10228]
* E4191_17800: carbohydrate ABC transporter permease [K10229]
* E4191_15735: sugar ABC transporter permease [K10233]
* E4191_15730: carbohydrate ABC transporter permease [K10234]
* ugpC (E4191_15720): sn-glycerol-3-phosphate ABC transporter ATP-binding protein UgpC [K10235]
* E4191_23355: carbohydrate ABC transporter substrate-binding protein [K10192]
* E4191_23340: sugar ABC transporter permease [K10193]
* E4191_23345: carbohydrate ABC transporter permease [K10194]
* ugpC (E4191_23350): sn-glycerol-3-phosphate ABC transporter ATP-binding protein UgpC [K10195]
* E4191_18520: sugar ABC transporter substrate-binding protein [K10546]
* E4191_18510: sugar ABC transporter permease [K10547]
* E4191_18515: sugar ABC transporter ATP-binding protein [K10548; EC 7.5.2.-]
* E4191_02005: ABC transporter substrate-binding protein [K07323]
* E4191_04765: outer membrane lipid asymmetry maintenance protein MlaD [K02067]
* E4191_09535: MCE family protein [K02067]
* E4191_05310: ABC transporter permease [K02066]
* E4191_09525: MlaE family lipid ABC transporter permease subunit [K02066]
* E4191_05315: ATP-binding cassette domain-containing protein [K02065]
* E4191_09530: ATP-binding cassette domain-containing protein [K02065]
* E4191_02610: BMP family ABC transporter substrate-binding protein [K07335]
* E4191_03055: BMP family ABC transporter substrate-binding protein [K07335]
* E4191_02600: ABC transporter permease [K23535]
* E4191_03065: ABC transporter permease [K23535]
* E4191_02595: ABC transporter permease [K23536]
* E4191_03060: ABC transporter permease [K23536]
* E4191_02605: ABC transporter ATP-binding protein [K23537]
* E4191_03070: ABC transporter ATP-binding protein [K23537]
* E4191_15070: carbohydrate ABC transporter substrate-binding protein [K17315]
* E4191_15555: carbohydrate ABC transporter substrate-binding protein [K17315]
* E4191_15075: sugar ABC transporter permease [K17316]
* E4191_15560: sugar ABC transporter permease [K17316]
* E4191_15080: carbohydrate ABC transporter permease [K17317]
* E4191_15565: carbohydrate ABC transporter permease [K17317]
* E4191_12140: substrate-binding domain-containing protein [K10439]
* E4191_18625: substrate-binding domain-containing protein [K10439]
* E4191_19445: sugar ABC transporter substrate-binding protein [K10439]
* E4191_20800: substrate-binding domain-containing protein [K10439]
* E4191_20850: substrate-binding domain-containing protein [K10439]
* E4191_21975: substrate-binding domain-containing protein [K10439]
* E4191_05875: substrate-binding domain-containing protein [K10439]
* E4191_19435: ABC transporter permease [K10440]
* E4191_12145: ABC transporter permease [K10440]
* E4191_18620: ABC transporter permease [K10440]
* E4191_20795: ABC transporter permease [K10440]
* E4191_20840: ABC transporter permease [K10440]
* E4191_21980: ABC transporter permease [K10440]
* E4191_05880: ABC transporter permease [K10440]
* E4191_20805: sugar ABC transporter ATP-binding protein [K10441; EC 7.5.2.7]
* E4191_19440: sugar ABC transporter ATP-binding protein [K10441; EC 7.5.2.7]
* E4191_12150: sugar ABC transporter ATP-binding protein [K10441; EC 7.5.2.7]
* E4191_18615: sugar ABC transporter ATP-binding protein [K10441; EC 7.5.2.7]
* E4191_20845: sugar ABC transporter ATP-binding protein [K10441; EC 7.5.2.7]
* E4191_21985: sugar ABC transporter ATP-binding protein [K10441; EC 7.5.2.7]
* E4191_05885: sugar ABC transporter ATP-binding protein [K10441; EC 7.5.2.7]
* rbsD (E4191_05055): D-ribose pyranase [K06726; EC 5.4.99.62]
* E4191_18485: ABC transporter substrate-binding protein [K23508]
* E4191_18475: ABC transporter permease [K23509]
* E4191_18480: sugar ABC transporter ATP-binding protein [K10820; EC 7.5.2.9]
* E4191_11195: sugar ABC transporter substrate-binding protein [K10552]
* E4191_11190: ABC transporter permease [K10553]
* E4191_11185: sugar ABC transporter ATP-binding protein [K10554]
* rhaS (E4191_21245): rhamnose ABC transporter substrate-binding protein [K10559]
* E4191_21255: ABC transporter permease [K10560]
* E4191_21260: ABC transporter permease [K10561]
* E4191_21250: sugar ABC transporter ATP-binding protein [K10562; EC 7.5.2.-]
* E4191_10020: D-ribose ABC transporter substrate-binding protein [K17202]
* E4191_10015: ABC transporter permease [K17203]
* E4191_04080: ABC transporter permease [K17203]
* E4191_10010: sugar ABC transporter ATP-binding protein [K17204]
* E4191_04075: sugar ABC transporter ATP-binding protein [K17204]
* E4191_10550: sugar ABC transporter substrate-binding protein [K17205]
* E4191_10555: ABC transporter permease [K17206]
* E4191_10560: sugar ABC transporter ATP-binding protein [K17207]
* E4191_23485: sugar ABC transporter substrate-binding protein [K17213]
* E4191_23495: ABC transporter permease [K17214]
* E4191_23490: sugar ABC transporter ATP-binding protein [K17215]
* E4191_10695: ABC transporter substrate-binding protein [K05813]
* ugpB (E4191_12375): sn-glycerol-3-phosphate ABC transporter substrate-binding protein UgpB [K05813]
* E4191_10700: sugar ABC transporter permease [K05814]
* ugpA (E4191_12380): sn-glycerol-3-phosphate ABC transporter permease UgpA [K05814]
* E4191_10705: carbohydrate ABC transporter permease [K05815]
* ugpE (E4191_12385): sn-glycerol-3-phosphate ABC transporter permease UgpE [K05815]
* E4191_10690: ABC transporter ATP-binding protein [K05816; EC 7.6.2.10]
* E4191_12390: sn-glycerol-3-phosphate import ATP-binding protein UgpC [K05816; EC 7.6.2.10]
* E4191_16300: phosphonate ABC transporter substrate-binding protein [K02040]
* pstC (E4191_16295): phosphate ABC transporter permease subunit PstC [K02037]
* pstA (E4191_16290): phosphate ABC transporter permease PstA [K02038]
* E4191_16285: phosphate ABC transporter ATP-binding protein [K02036; EC 7.3.2.1]
* phnD (E4191_11665): phosphonate ABC transporter substrate-binding protein [K02044]
* phnD (E4191_17570): phosphate/phosphite/phosphonate ABC transporter substrate-binding protein [K02044]
* phnD (E4191_19580): phosphate/phosphite/phosphonate ABC transporter substrate-binding protein [K02044]
* E4191_21090: putative selenate ABC transporter substrate-binding protein [K02044]
* E4191_05985: phosphonate-binding protein [K02044]
* phnE (E4191_11670): phosphonate ABC transporter, permease protein PhnE [K02042]
* phnE (E4191_11675): phosphonate ABC transporter, permease protein PhnE [K02042]
* phnE (E4191_17580): phosphonate ABC transporter, permease protein PhnE [K02042]
* phnE (E4191_17585): phosphonate ABC transporter, permease protein PhnE [K02042]
* phnE (E4191_19570): phosphonate ABC transporter, permease protein PhnE [K02042]
* E4191_21080: ABC transporter permease [K02042]
* phnE (E4191_05995): phosphonate ABC transporter, permease protein PhnE [K02042]
* phnC (E4191_11660): phosphonate ABC transporter ATP-binding protein [K02041; EC 7.3.2.2]
* phnC (E4191_17575): phosphonate ABC transporter ATP-binding protein [K02041; EC 7.3.2.2]
* phnC (E4191_19575): phosphonate ABC transporter ATP-binding protein [K02041; EC 7.3.2.2]
* E4191_21085: ATP-binding cassette domain-containing protein [K02041; EC 7.3.2.2]
* E4191_05990: ATP-binding cassette domain-containing protein [K02041; EC 7.3.2.2]
* E4191_12935: amino acid ABC transporter substrate-binding protein [K09969]
* E4191_12930: ABC transporter permease subunit [K09970]
* E4191_12925: amino acid ABC transporter permease [K09971]
* E4191_12920: amino acid ABC transporter ATP-binding protein [K09972; EC 7.4.2.1]
* E4191_15040: amino acid ABC transporter substrate-binding protein [K16961]
* E4191_15045: amino acid ABC transporter permease [K16962]
* E4191_15050: amino acid ABC transporter ATP-binding protein [K16963]
* E4191_09730: ABC transporter permease [K10023]
* E4191_01410: ABC transporter substrate-binding protein [K01999]
* E4191_05110: branched-chain amino acid ABC transporter substrate-binding protein [K01999]
* E4191_01400: branched-chain amino acid ABC transporter permease [K01997]
* E4191_05095: branched-chain amino acid ABC transporter permease [K01997]
* E4191_01405: branched-chain amino acid ABC transporter permease [K01998]
* E4191_05090: branched-chain amino acid ABC transporter permease [K01998]
* E4191_01395: ABC transporter ATP-binding protein [K01995]
* E4191_05105: ABC transporter ATP-binding protein [K01995]
* E4191_01415: ABC transporter ATP-binding protein [K01996]
* E4191_05100: ABC transporter ATP-binding protein [K01996]
* E4191_04465: MetQ/NlpA family ABC transporter substrate-binding protein [K02073]
* E4191_04460: ABC transporter permease [K02072]
* E4191_04455: ATP-binding cassette domain-containing protein [K02071]
* urtA (E4191_13705): urea ABC transporter substrate-binding protein [K11959]
* urtA (E4191_17045): urea ABC transporter substrate-binding protein [K11959]
* E4191_20080: urea ABC transporter substrate-binding protein [K11959]
* urtB (E4191_13710): urea ABC transporter permease subunit UrtB [K11960]
* urtB (E4191_17050): urea ABC transporter permease subunit UrtB [K11960]
* E4191_20075: branched-chain amino acid ABC transporter permease [K11960]
* urtC (E4191_13715): urea ABC transporter permease subunit UrtC [K11961]
* urtC (E4191_17055): urea ABC transporter permease subunit UrtC [K11961]
* E4191_20070: ABC transporter permease [K11961]
* E4191_20065: ABC transporter ATP-binding protein [K11962]
* urtD (E4191_13720): urea ABC transporter ATP-binding protein UrtD [K11962]
* urtD (E4191_17060): urea ABC transporter ATP-binding protein UrtD [K11962]
* urtE (E4191_13725): urea ABC transporter ATP-binding subunit UrtE [K11963]
* urtE (E4191_17065): urea ABC transporter ATP-binding subunit UrtE [K11963]
* E4191_20060: ABC transporter ATP-binding protein [K11963]
* E4191_07875: peptide ABC transporter substrate-binding protein [K15580]
* oppB (E4191_07880): oligopeptide ABC transporter permease OppB [K15581]
* E4191_07885: ABC transporter permease subunit [K15582]
* oppD (E4191_07890): oligopeptide ABC transporter ATP-binding protein OppD [K15583]
* E4191_07895: ATP-binding cassette domain-containing protein [K10823]
* E4191_09220: ABC transporter substrate-binding protein [K13893]
* E4191_09215: microcin C ABC transporter permease YejB [K13894]
* E4191_09210: ABC transporter permease [K13895]
* E4191_09205: ABC transporter ATP-binding protein [K13896]
* E4191_09860: iron-siderophore ABC transporter substrate-binding protein [K25286]
* E4191_09865: iron ABC transporter permease [K23186]
* E4191_09870: iron ABC transporter permease [K23187]
* E4191_09875: ABC transporter ATP-binding protein [K23188; EC 7.2.2.17, 7.2.2.-]
* E4191_22255: iron-siderophore ABC transporter substrate-binding protein [K23227]
* fhuB (E4191_22250): Fe(3+)-hydroxamate ABC transporter permease FhuB [K23228]
* E4191_22245: ATP-binding cassette domain-containing protein [K10829; EC 7.2.2.16]
* E4191_12660: zinc ABC transporter substrate-binding protein [K09815]
* E4191_20520: hypothetical protein [K09815]
* E4191_12645: hypothetical protein [K09816]
* E4191_12650: metal ABC transporter ATP-binding protein [K09817; EC 7.2.2.20]
* E4191_09125: metal ABC transporter substrate-binding protein [K11604]
* E4191_09135: metal ABC transporter permease [K11605]
* E4191_09140: metal ABC transporter permease [K11606]
* E4191_09130: manganese/iron ABC transporter ATP-binding protein [K11607]
* E4191_20525: DUF4198 domain-containing protein [K10094]
* E4191_20530: hypothetical protein [K16915]
* E4191_09000: biotin transporter BioY [K03523]
* E4191_04255: capsule biosynthesis protein [K10107]
* E4191_04825: sugar transporter [K10107]
* E4191_04830: sugar ABC transporter permease [K09688]
* E4191_04260: ATP-binding cassette domain-containing protein [K09689; EC 7.6.2.12]
* E4191_04820: ABC transporter ATP-binding protein [K09689; EC 7.6.2.12]
* E4191_07280: lipoprotein-releasing ABC transporter permease subunit [K09808]
* E4191_19935: ATP-binding cassette domain-containing protein [K09810; EC 7.6.2.-]
* E4191_07285: ABC transporter ATP-binding protein [K09810; EC 7.6.2.-]
* E4191_11495: transcriptional regulator [K02195]
* ccmB (E4191_11500): heme exporter protein CcmB [K02194]
* ccmA (E4191_11505): heme ABC exporter ATP-binding protein CcmA [K02193; EC 7.6.2.5]
* lptG (E4191_13745): LPS export ABC transporter permease LptG [K11720]
* lptB (E4191_14295): LPS export ABC transporter ATP-binding protein [K06861; EC 7.5.2.5]
* E4191_02095: cell division protein FtsX [K09811]
* E4191_02090: ATP-binding cassette domain-containing protein [K09812]
* E4191_02355: ABC transporter ATP-binding protein [K11085; EC 7.5.2.6]
* E4191_22515: peptidase domain-containing ABC transporter [K13409]
* E4191_02895: ABC transporter ATP-binding protein [K18893]
* E4191_01995: type I secretion system permease/ATPase [K12536]

Compounds on the reference map, across all species
Orthophosphate; L-Glutamate; D-Glucose; Heme; Manganese; Glycine; Zinc cation; L-Alanine; L-Lysine; L-Aspartate; Glutathione; Sulfate; L-Arginine; L-Glutamine; L-Serine; Copper; L-Ornithine; L-Phenylalanine; Urea; Nitrite; Sucrose; sn-Glycerol 3-phosphate; D-Fructose; Oligopeptide; Dipeptide; Choline; Glycerol; Biotin; D-Ribose; L-Leucine; Putrescine; L-Histidine; myo-Inositol; N-Acetyl-D-glucosamine; L-Proline; L-Amino acid; D-Mannose; Cobalt ion; D-Xylose; L-Valine; Cellobiose; L-Threonine; Maltose; Adenosine; Lactose; Nitrate; Taurine; Riboflavin; L-Arabinose; HCO3-; Nickel; Inosine; Uridine; Spermidine; Thiosulfate; Deoxyguanosine; D-Galacturonate; Lipopolysaccharide; Thiamine; Xylitol; Guanosine; Mannitol; L-Isoleucine; 5-Aminolevulinate; Pectate; Cytidine; Carnitine; L-Cystine; Raffinose; Erythritol; Deoxyuridine; Deoxyadenosine; Betaine; D-Sorbitol; D-Methionine; Phospholipid; Deoxycytidine; Choline sulfate; Cyclomaltodextrin; alpha,alpha-Trehalose; Orthophosphoric monoester; Hydroxyproline; Inositol 1-phosphate; 4-Trimethylammoniobutanoate; 4-Amino-5-hydroxymethyl-2-methylpyrimidine; Sodium cation; Cyanate; D-Allose; Phthalate; Xylobiose; Bacitracin; Chitobiose; Nopaline; D-Rhamnose; Xanthosine; Lipoprotein; Maltotriose; Maltodextrin; Oleandomycin; Isomaltotriose; Digalacturonate; 2-Aminoethylphosphonate; Galactose oligosaccharide; Methyl beta-D-galactoside; (E)-4-(Trimethylammonio)but-2-enoate; Octopine; Ciprofloxacin; Melibiose; Deoxyinosine; Vitamin B12; Fe(III)hydroxamate; Fe(III)dicitrate; Fe-enterobactin; Molybdate; Norfloxacin; Capsular polysaccharide; Lipo-oligosaccharide; Teichoic acid; Hemine; Sparfloxacin; Moxifloxacin; Polymyxin B; Colistin sulfate; Fe2+; Fe3+; Alkanesulfonate; Coelichelin; AI-2; Mannopine; Nickel(2+); N-Formyl-4-amino-5-aminomethyl-2-methylpyrimidine; alpha-1,5-L-Arabinobiose; alpha-1,5-L-Arabinotriose; alpha-1,5-L-Arabinotetraose; Aldotetraouronic acid; Tungstate; D-Galactofuranose; S-Methyl-L-cysteine; Maltotetraose
